Lysine biosynthesis - Kwoniella pini
KEGG pathway kpin00300
Organism: Kwoniella pini (Eukaryotes > Fungi > Basidiomycetes > Tremellomycetes)
Derived from the reference map by orthology, which does not show that the pathway is active here.
Class: Metabolism > Amino acid metabolism

Lysine biosynthesis, AAA pathway, 2-oxoglutarate => 2-aminoadipate => lysine (module M00030, complete in this genome)
Step 1: 2-Oxoglutarate + Acetyl-CoA => (R)-2-Hydroxybutane-1,2,4-tricarboxylate. Acetyl-CoA + H2O + 2-Oxoglutarate <=> (R)-2-Hydroxybutane-1,2,4-tricarboxylate + CoA (R00271, EC 2.3.3.14). Catalysed by homocitrate synthase: I206_101644 (30174755).
Step 2: (R)-2-Hydroxybutane-1,2,4-tricarboxylate <=> (Z)-But-1-ene-1,2,4-tricarboxylate. (R)-2-Hydroxybutane-1,2,4-tricarboxylate <=> (Z)-But-1-ene-1,2,4-tricarboxylate + H2O (R03444, EC 4.2.1.-). Catalysed by homoaconitase: I206_106753 (30175728).
Step 3: (Z)-But-1-ene-1,2,4-tricarboxylate <=> Homoisocitrate. Homoisocitrate <=> (Z)-But-1-ene-1,2,4-tricarboxylate + H2O (R04371, EC 4.2.1.36). Catalysed by homoaconitate hydratase: I206_100765 (30168931).
Step 4: Homoisocitrate <=> 2-Oxoadipate. Homoisocitrate + NAD+ <=> 2-Oxoadipate + CO2 + NADH + H+ (R01934, EC 1.1.1.87). Catalysed by homoisocitrate dehydrogenase: I206_104809 (30170717).
Step 5: 2-Oxoadipate <=> L-2-Aminoadipate. L-2-Aminoadipate + 2-Oxoglutarate <=> 2-Oxoadipate + L-Glutamate (R01939, EC 2.6.1.39). Catalysed by aromatic amino acid aminotransferase I / 2-aminoadipate transaminase: I206_103345 (30170018), I206_106271 (30173466), I206_106388 (30175561).
Step 6: L-2-Aminoadipate => L-2-Aminoadipate adenylate. L-2-Aminoadipate + ATP <=> L-2-Aminoadipate adenylate + Diphosphate (R03098, EC 1.2.1.95). Catalysed by L-2-aminoadipate reductase: I206_105184 (30172276).
Step 7: L-2-Aminoadipate adenylate => alpha-Aminoadipoyl-S-acyl enzyme. L-2-Aminoadipate adenylate + Holo-Lys2 <=> alpha-Aminoadipoyl-S-acyl enzyme + AMP (R04863, EC 1.2.1.95). Catalysed by L-2-aminoadipate reductase: I206_105184.
Step 8: alpha-Aminoadipoyl-S-acyl enzyme => L-2-Aminoadipate 6-semialdehyde. alpha-Aminoadipoyl-S-acyl enzyme + NADPH + H+ <=> L-2-Aminoadipate 6-semialdehyde + Holo-Lys2 + NADP+ (R04390, EC 1.2.1.95). Catalysed by L-2-aminoadipate reductase: I206_105184.
Step 9: L-2-Aminoadipate 6-semialdehyde <=> N6-(L-1,3-Dicarboxypropyl)-L-lysine. N6-(L-1,3-Dicarboxypropyl)-L-lysine + NADP+ + H2O <=> L-Glutamate + L-2-Aminoadipate 6-semialdehyde + NADPH + H+ (R02315, EC 1.5.1.10). Catalysed by spermidine synthase / saccharopine dehydrogenase (NADP+, L-glutamate-forming): I206_105289 (30172171).
Step 10: N6-(L-1,3-Dicarboxypropyl)-L-lysine <=> L-Lysine. N6-(L-1,3-Dicarboxypropyl)-L-lysine + NAD+ + H2O <=> L-Lysine + 2-Oxoglutarate + NADH + H+ (R00715, EC 1.5.1.7). Catalysed by saccharopine dehydrogenase (NAD+, L-lysine forming): I206_104587 (30170490).

Further reactions
* L-Aspartate => 4-Phospho-L-aspartate. ATP + L-Aspartate <=> ADP + 4-Phospho-L-aspartate (R00480, EC 2.7.2.4). Catalysed by aspartate kinase: I206_106050 (30173242).
* 4-Phospho-L-aspartate => L-Aspartate 4-semialdehyde. L-Aspartate 4-semialdehyde + Orthophosphate + NADP+ <=> 4-Phospho-L-aspartate + NADPH + H+ (R02291, EC 1.2.1.11). Catalysed by aspartate-semialdehyde dehydrogenase: I206_104240 (30172551).
* L-Homoserine <=> L-Aspartate 4-semialdehyde. L-Homoserine + NAD+ <=> L-Aspartate 4-semialdehyde + NADH + H+ (R01773, EC 1.1.1.3). Catalysed by homoserine dehydrogenase: I206_102053 (30175223).
* L-Homoserine <=> L-Aspartate 4-semialdehyde. L-Homoserine + NADP+ <=> L-Aspartate 4-semialdehyde + NADPH + H+ (R01775, EC 1.1.1.3). Catalysed by homoserine dehydrogenase: I206_102053.

Modules complete in this genome
* Lysine biosynthesis, AAA pathway, 2-oxoglutarate => 2-aminoadipate => lysine (M00030)
* Lysine biosynthesis, 2-oxoglutarate => 2-oxoadipate (M00433)
